Pathway: Homologous recombination - Luteibacter aegosomatis
KEGG pathway laeg03440
Organism: Luteibacter aegosomatis (Prokaryotes > Bacteria > other Gammaproteobacteria > Luteibacter)
Genes are placed on KEGG's reference pathway by orthology. The organism may not use every step.
Only part of this genome's gene assignments is listed here.
Class: Genetic Information Processing > Replication and repair

[Genes]
  pnp (L2Y94_13950): polyribonucleotide nucleotidyltransferase [K00962; EC 2.7.7.8]
  ruvC (L2Y94_17350): crossover junction endodeoxyribonuclease RuvC [K01159; EC 3.1.21.10]
  dnaG (L2Y94_02090): DNA primase [K02316; EC 2.7.7.101]
  polA (L2Y94_18600): DNA polymerase I [K02335; EC 2.7.7.7]
  dnaE (L2Y94_16305): DNA polymerase III subunit alpha [K02337; EC 2.7.7.7]
  dnaN (L2Y94_00010): DNA polymerase III subunit beta [K02338; EC 2.7.7.7]
  L2Y94_05080: DNA polymerase III subunit chi [K02339; EC 2.7.7.7]
  holA (L2Y94_16445): DNA polymerase III subunit delta [K02340; EC 2.7.7.7]
  holB (L2Y94_14095): DNA polymerase III subunit delta' [K02341; EC 2.7.7.7]
  dnaQ (L2Y94_14455): DNA polymerase III subunit epsilon [K02342; EC 2.7.7.7]
  dnaX (L2Y94_14210): DNA polymerase III subunit gamma/tau [K02343; EC 2.7.7.7]
  ssb (L2Y94_05535): single-strand DNA-binding protein [K03111]
  ssb (L2Y94_17590): single-strand DNA-binding protein [K03111]
  ruvB (L2Y94_17335): holliday junction DNA helicase RuvB [K03551; EC 5.6.2.4]
  recA (L2Y94_15205): recombination protein RecA [K03553]
  recD (L2Y94_15580): exodeoxyribonuclease V alpha subunit [K03581; EC 3.1.11.5]
  recB (L2Y94_15585): exodeoxyribonuclease V beta subunit [K03582; EC 3.1.11.5]
  recC (L2Y94_15590): exodeoxyribonuclease V gamma subunit [K03583; EC 3.1.11.5]
  recO (L2Y94_12770): DNA repair protein RecO (recombination protein O) [K03584]
  recF (L2Y94_00015): DNA replication and repair protein RecF [K03629]
  recN (L2Y94_09000): DNA repair protein RecN (Recombination protein N) [K03631]
  recQ (L2Y94_04350): ATP-dependent DNA helicase RecQ [K03654; EC 5.6.2.4]
  recG (L2Y94_02765): ATP-dependent DNA helicase RecG [K03655; EC 5.6.2.4]
  uvrD (L2Y94_18620): ATP-dependent DNA helicase UvrD/PcrA/SRS2 [K03657; EC 5.6.2.4]
  L2Y94_19350: primosomal protein N' [K04066; EC 5.6.2.4]
  recR (L2Y94_14200): recombination protein RecR [K06187]
  recJ (L2Y94_14770): single-stranded-DNA-specific exonuclease [K07462; EC 3.1.-.-]
